Flp/Tad pili in Deferribacter desulfuricans SSM1

Genome GCF_000010985.1 (Deferribacterota); 1 of 12 orthologous groups present.

- TadD, Flp/Tad pilus assembly pilotin TadD, contains TPR repeats (COG5010): DEFDS_RS02290 (WP_013007200.1, 530 aa), DEFDS_RS03130 (WP_013007356.1, 335 aa), DEFDS_RS07445 (WP_013008187.1, 902 aa)
Not found in this genome: CpaA (COG4960), CpaB (COG3745), CpaC (COG4964), CpaE (COG4963), CpaF (COG4962), Flp (COG3847), RcpB (COG6008), TadB (COG4965), TadC (COG2064), TadE (COG4961), TadF (COG6007)
